Purine biosynthesis in Ruthenibacterium lactatiformans

Genome GCF_900683755.1 (Clostridia); 14 of 20 orthologous groups present.

- PurF, Glutamine phosphoribosylpyrophosphate amidotransferase (COG0034; EC 2.4.2.14): E4L75_RS20290 (WP_009323810.1, 482 aa)
- PurD, Phosphoribosylamine-glycine ligase (COG0151; EC 6.3.4.13): E4L75_RS20270 (WP_050005524.1, 426 aa)
- PurL1, Phosphoribosylformylglycinamidine (FGAM) synthase, synthetase domain (COG0046; EC 6.3.5.3): E4L75_RS20265 (WP_134109869.1, 1236 aa)
- PurL2, Phosphoribosylformylglycinamidine (FGAM) synthase, glutamine amidotransferase domain (COG0047; EC 6.3.5.3): E4L75_RS20265 (WP_134109869.1, 1236 aa)
- PurM, Phosphoribosylaminoimidazole (AIR) synthetase (COG0150; EC 6.3.3.1): E4L75_RS20285 (WP_009323811.1, 345 aa)
- PurE, Phosphoribosylcarboxyaminoimidazole (NCAIR) mutase (COG0041; EC 5.4.99.18): E4L75_RS20300 (WP_009323808.1, 168 aa)
- PurC, Phosphoribosylaminoimidazole-succinocarboxamide (SAICAR) synthase (COG0152; EC 6.3.2.6): E4L75_RS20295 (WP_009323809.1, 236 aa)
- PurB, Adenylosuccinate lyase (COG0015; EC 4.3.2.2): E4L75_RS20260 (WP_134109866.1, 477 aa)
- PurH, Phosphoribosylaminoimidazolecarboxamide formyltransferase (AICAR transformylase) (COG0138; EC 2.1.2.3): E4L75_RS20275 (WP_134109872.1, 390 aa)
- PurO, Archaeal IMP cyclohydrolase (COG3363; EC 3.5.4.10): E4L75_RS21780 (WP_055080503.1, 239 aa)
- PurA, Adenylosuccinate synthase (COG0104; EC 6.3.4.4): E4L75_RS18655 (WP_009321892.1, 423 aa)
- GuaB, IMP dehydrogenase/GMP reductase (COG0516; EC 1.1.1.205): E4L75_RS06840 (WP_009322555.1, 503 aa)
- GuaA1, GMP synthase, glutamine amidotransferase domain (COG0518; EC 6.3.5.2): E4L75_RS13455 (WP_134108764.1, 429 aa), E4L75_RS13460 (WP_009323176.1, 513 aa)
- GuaA2, GMP synthase, PP-ATPase domain/subunit (COG0519; EC 6.3.5.2): E4L75_RS13455 (WP_134108764.1, 429 aa), E4L75_RS13460 (WP_009323176.1, 513 aa)
Not found in this genome: PurN (COG0299), PurT (COG0027), PurU (COG0788), PurS (COG1828), PurK (COG0026), PurP (COG1759)
